Organism: Pirellula staleyi DSM 6068, genome GCF_000025185.1 (Planctomycetota); 32 of 67 orthologous groups of one pathway present.

- DusA, tRNA-dihydrouridine synthase (COG0042; EC 1.3.1.91): PSTA_RS16595 (WP_012912291.1, 354 aa), PSTA_RS22400 (WP_012913453.1, 345 aa)
- MiaA, tRNA A37 N6-isopentenylltransferase MiaA (COG0324; EC 2.5.1.75): PSTA_RS23180 (WP_044185610.1, 335 aa)
- MiaB, tRNA A37 methylthiotransferase MiaB (COG0621; EC 2.8.4.3): PSTA_RS03785 (WP_201443475.1, 479 aa), PSTA_RS11835 (WP_012911341.1, 435 aa), PSTA_RS15615 (WP_012912096.1, 465 aa)
- MiaE, tRNA isopentenyl-2-thiomethyl-A37 hydroxylase MiaE (COG4445): PSTA_RS19980 (WP_012912968.1, 191 aa)
- TsaB, tRNA A37 threonylcarbamoyladenosine modification protein TsaB (COG1214): PSTA_RS21155 (WP_315849942.1, 291 aa)
- TsaC, tRNA A37 threonylcarbamoyladenosine synthetase subunit TsaC/SUA5/YrdC (COG0009; EC 2.7.7.87): PSTA_RS20345 (WP_012913041.1, 345 aa), PSTA_RS24275 (WP_012911514.1, 389 aa)
- TsaD, tRNA A37 threonylcarbamoyltransferase TsaD (COG0533; EC 2.3.1.234): PSTA_RS13065 (WP_044181714.1, 349 aa)
- TsaE, tRNA A37 threonylcarbamoyladenosine biosynthesis protein TsaE (COG0802): PSTA_RS19290 (WP_012912831.1, 164 aa)
- TrmB, tRNA G46 N7-methylase TrmB (COG0220; EC 2.1.1.33): PSTA_RS01185 (WP_012909189.1, 287 aa), PSTA_RS02470 (WP_012909457.1, 248 aa)
- MnmA, tRNA U34 2-thiouridine synthase MnmA/TrmU, contains the PP-loop ATPase domain (COG0482; EC 2.8.1.13): PSTA_RS20705 (WP_012913113.1, 373 aa)
- MnmE, tRNA U34 5-carboxymethylaminomethyl modifying GTPase MnmE/TrmE (COG0486): PSTA_RS03515 (WP_012909668.1, 407 aa), PSTA_RS06825 (WP_236262062.1, 447 aa), PSTA_RS21185 (WP_012913208.1, 466 aa)
- MnmG, tRNA U34 5-carboxymethylaminomethyl modifying enzyme MnmG/GidA (COG0445): PSTA_RS05420 (WP_012910045.1, 613 aa)
- PcnB, tRNA nucleotidyltransferase/poly(A) polymerase (COG0617; EC 2.7.7.72): PSTA_RS10090 (WP_012910994.1, 419 aa)
- QueA, S-adenosylmethionine:tRNA-ribosyltransferase-isomerase (queuine synthetase) (COG0809; EC 2.4.99.17): PSTA_RS14575 (WP_012911887.1, 349 aa)
- QueC, 7-cyano-7-deazaguanine synthase (queuosine biosynthesis) (COG0603; EC 6.3.4.20): PSTA_RS05135 (WP_012909987.1, 229 aa), PSTA_RS20675 (WP_012913108.1, 236 aa)
- QueD, 6-pyruvoyl-tetrahydropterin synthase (COG0720; EC 4.1.2.50): PSTA_RS20680 (WP_012913109.1, 169 aa), PSTA_RS21010 (WP_012913173.1, 182 aa)
- QueE, 7-carboxy-7-deazaguanine synthase NrdG/QueE (COG0602; EC:4.3.99.3): PSTA_RS12125 (WP_012911399.1, 228 aa)
- QueFC, NADPH-dependent 7-cyano-7-deazaguanine reductase QueF, C-terminal domain (COG0780; EC 1.7.1.13): PSTA_RS12130 (WP_236262001.1, 119 aa)
- QueG, Epoxyqueuosine reductase QueG (queuosine biosynthesis) (COG1600; EC 1.17.99.6): PSTA_RS12170 (WP_012911410.1, 388 aa)
- Gcd14, tRNA A58 N-methylase Trm61 (COG2519; EC 2.1.1.220): PSTA_RS16640 (WP_012912300.1, 352 aa)
- SpoU, tRNA G18 (ribose-2'-O)-methylase SpoU (COG0566; EC 2.1.1.34): PSTA_RS00510 (WP_012909057.1, 272 aa), PSTA_RS16535 (WP_012912279.1, 278 aa), PSTA_RS23145 (WP_012913599.1, 177 aa)
- TadA, tRNA(Arg) A34 adenosine deaminase TadA (COG0590; EC 3.5.4.33): PSTA_RS02645 (WP_012909493.1, 155 aa), PSTA_RS08735 (WP_012910720.1, 160 aa), PSTA_RS20245 (WP_012913021.1, 157 aa)
- RluF, tRNA(Tyr)-35 pseudouridylate synthase RluF (COG1187): PSTA_RS26580 (WP_012913549.1, 811 aa)
- Tgt, Queuine/archaeosine tRNA-ribosyltransferase (COG0343; EC 2.4.2.29): PSTA_RS19640 (WP_012912903.1, 373 aa)
- TilS, tRNA(Ile)-lysidine synthase TilS/MesJ or tRNA-C32 2-thiocytidine synthase TtcA (COG0037; EC 6.3.4.19;EC 2.8.1.-): PSTA_RS19585 (WP_052303714.1, 338 aa)
- CmoM, tRNA-U34 5-carboxymethoxyuridine methylase CmoM (COG2227; EC:2.1.1.-): PSTA_RS06660 (WP_012910302.1, 245 aa), PSTA_RS07450 (WP_123784693.1, 293 aa), PSTA_RS23755 (WP_012909732.1, 249 aa), PSTA_RS24725 (WP_012912739.1, 772 aa)
- TapT, tRNA-U47 aminocarboxypropyltransferase TapT (COG1187; EC:2.5.1.25): PSTA_RS26580 (WP_012913549.1, 811 aa)
- TrmL, tRNA(Leu) C34 or U34 (ribose-2'-O)-methylase TrmL, contains SPOUT domain (COG0219; EC 2.1.1.207): PSTA_RS00170 (WP_236262034.1, 168 aa)
- TruA, tRNA-U38,U39,U40 pseudouridine synthase TruA (COG0101; EC 5.4.99.12): PSTA_RS20770 (WP_012913126.1, 285 aa)
- TruB, tRNA-U55 pseudouridine synthase TruB (COG0130; EC 5.4.99.25): PSTA_RS13830 (WP_012911737.1, 301 aa)
- TruD, tRNA(Glu) U13 pseudouridine synthase TruD (COG0585; EC 5.4.99.27): PSTA_RS02590 (WP_012909482.1, 418 aa)
- Tyw1, Wyosine [tRNA(Phe)-imidazoG37] synthetase (COG0731; EC 4.1.3.44): PSTA_RS23110 (WP_012913592.1, 292 aa)
Not found in this genome: TcdA (COG1179), Bud32 (COG3642), Pcc1 (COG2892), Trm11 (COG1041), TrmD (COG0336), MnmC (COG4121), CCA1 (COG1746), Cgi121 (COG1617), Pus10 (COG1258), SEN2 (COG1676), SelU (COG2603), Tan1 (COG1818), Thg1 (COG4021), TiaS (COG1571), TmcA (COG1444), TmcAL (COG1323), Trl1 (COG5324), Trm4 (COG0144), Trm5 (COG2520), Trm7 (COG0293), TrmA (COG2265), TrmFO (COG1206), TrmJ (COG0565), Dcm (COG0270), CmoB (COG0500), TrmK (COG2384), TrmN6 (COG4123), TrmO (COG1720), TrmR (COG4122), TrmY (COG1901), Trm1 (COG1867), Trm10 (COG2419), Trm14 (COG0116), Tyw3 (COG1590),  (COG2117)

Pathway or system: tRNA modification.
